Organism: Nitrosospira lacus. Proteins placed by automatic annotation (unreviewed entries).

Member: glucose-1-phosphate adenylyltransferase (EC 2.7.7.27). Genes: glgC (EBAPG3_005820, A0A1W6SNF5), glgC (EBAPG3_008380, A0A1W6SPT4)
  alpha-D-glucose 1-phosphate + ATP + H(+) = ADP-alpha-D-glucose + diphosphate [RHEA:12120]
Member: starch synthase (EC 2.4.1.21). Genes: glgA (EBAPG3_005810, A0A1W6SNF2)
  [(1->4)-alpha-D-glucosyl](n) + ADP-alpha-D-glucose = [(1->4)-alpha-D-glucosyl](n+1) + ADP + H(+) [RHEA:18189]
Other members. Genes: glgB (EBAPG3_005815, A0A1W6SNH2)

Pathway: glycogen biosynthesis (glycan biosynthesis) in Nitrosospira lacus.
